Organism: Rattus norvegicus (translated from human by orthology)
Evidence: text mining, prediction, high-throughput screens or automatic expansion of pathway diagrams; not curated as such by hand

Text-mined or predicted regulation:
- Pax6 (Paired box protein Pax-6) induces transcription of [this gene product] [ExTRI, GEREDB; PMID 19223471, 24047795]
- Transcription factors without a cited paper, each regulates transcription of [this gene product]: A0A8I5ZMQ8, Foxa1, Tal1, Tfap2c, Tp53 [PAZAR, DoRothEA confidence D]; Gata3 [JASPAR, PAZAR, DoRothEA confidence C]; Mafb [JASPAR, ReMap, DoRothEA confidence C]; Nme2, Pdx1 [ReMap, DoRothEA confidence D]

Target: Pcsk2
Identifier: P28841
Protein name: Neuroendocrine convertase 2